CDKN1B
Organism: Homo sapiens

Predicted complexes listed under this subunit:
CCND1, CCND2, CCND3, CDKN1A, CDKN1B, CDKN1C, ZNF2 [hu.MAP2]